Pathway: Vitamin B6 metabolism - Sphingobium wenxiniae
KEGG pathway sbd00750
Organism: Sphingobium wenxiniae (Prokaryotes > Bacteria > Alphaproteobacteria > Sphingobium)
Genes are placed on KEGG's reference pathway by orthology. The organism may not use every step.
Class: Metabolism > Metabolism of cofactors and vitamins

[Pyridoxal phosphate biosynthesis, erythrose-4P => pyridoxal-P (module M00124, partly present)]
(1) D-Erythrose 4-phosphate <=> 4-Phospho-D-erythronate. Reaction R01825. No gene is listed for this step.
(2) 4-Phospho-D-erythronate <=> 2-Oxo-3-hydroxy-4-phosphobutanoate. Reaction R04210. No gene is listed for this step.
(3) 2-Oxo-3-hydroxy-4-phosphobutanoate <=> O-Phospho-4-hydroxy-L-threonine. O-Phospho-4-hydroxy-L-threonine + 2-Oxoglutarate <=> 2-Oxo-3-hydroxy-4-phosphobutanoate + L-Glutamate (R05085, EC 2.6.1.52). Catalysed by phosphoserine aminotransferase: ATN00_04980.
(4) O-Phospho-4-hydroxy-L-threonine => 2-Amino-3-oxo-4-phosphonooxybutyrate. O-Phospho-4-hydroxy-L-threonine + NAD+ <=> 2-Amino-3-oxo-4-phosphonooxybutyrate + NADH + H+ (R05681, EC 1.1.1.262). Catalysed by 4-hydroxythreonine-4-phosphate dehydrogenase: pdxA (ATN00_08065).
(5) 2-Amino-3-oxo-4-phosphonooxybutyrate => 3-Amino-2-oxopropyl phosphate. 2-Amino-3-oxo-4-phosphonooxybutyrate <=> 3-Amino-2-oxopropyl phosphate + CO2 (R07406, EC 1.1.1.262). Catalysed by 4-hydroxythreonine-4-phosphate dehydrogenase: pdxA.
(6) 3-Amino-2-oxopropyl phosphate => Pyridoxine phosphate. 3-Amino-2-oxopropyl phosphate + 1-Deoxy-D-xylulose 5-phosphate <=> Pyridoxine phosphate + Orthophosphate + 2 H2O (R05838, EC 2.6.99.2). Catalysed by pyridoxine 5-phosphate synthase: ATN00_05935.
(7) Pyridoxine phosphate => Pyridoxal phosphate. Pyridoxine phosphate + Oxygen <=> Hydrogen peroxide + Pyridoxal phosphate (R00278, EC 1.4.3.5). Catalysed by pyridoxamine 5'-phosphate oxidase: ATN00_16335.

[Further reactions]
* O-Phospho-4-hydroxy-L-threonine => 4-Hydroxy-L-threonine. O-Phospho-4-hydroxy-L-threonine + H2O <=> 4-Hydroxy-L-threonine + Orthophosphate (R05086, EC 4.2.3.1). Catalysed by threonine synthase: ATN00_05980.
* Pyridoxine <=> Pyridoxal. Pyridoxine + Oxygen <=> Pyridoxal + Hydrogen peroxide (R01711, EC 1.4.3.5). Catalysed by pyridoxamine 5'-phosphate oxidase: ATN00_16335.
* Pyridoxamine phosphate => Pyridoxal phosphate. Pyridoxamine phosphate + H2O + Oxygen <=> Pyridoxal phosphate + Ammonia + Hydrogen peroxide (R00277, EC 1.4.3.5). Catalysed by pyridoxamine 5'-phosphate oxidase: ATN00_16335.
* Pyridoxamine <=> Pyridoxal. Pyridoxamine + H2O + Oxygen <=> Pyridoxal + Ammonia + Hydrogen peroxide (R01710, EC 1.4.3.5). Catalysed by pyridoxamine 5'-phosphate oxidase: ATN00_16335.
